AGORA2 Clostridium stercorarium subsp stercorarium DSM 8532: Phenylalanine metabolism
Organism: Clostridium stercorarium subsp stercorarium DSM 8532
10 reactions and 11 genes.

1. 3-deoxy-D-arabino-heptulosonate 7-phosphate synthetase, EC 4.1.2.15
   D-Erythrose 4-phosphate + Water + Phosphoenolpyruvate -> 2-Dehydro-3-deoxy-D-arabino-heptonate 7-phosphate + hydrogenphosphate  (cytosol)
   Genes: CLST_RS06115 and unknown genes
   MetaNetX MNXR1486

2. 3-dehydroquinate synthase, EC 4.2.3.4
   2-Dehydro-3-deoxy-D-arabino-heptonate 7-phosphate -> 3-Dehydroquinate + hydrogenphosphate  (cytosol)
   Genes: CLST_RS06120
   MetaNetX MNXR1594

3. 3-dehydroquinate dehydratase, irreversible, EC 4.2.1.10
   3-Dehydroquinate -> 3-Dehydroshikimate + Water  (cytosol)
   Genes: CLST_RS06035 or CLST_RS02475
   MetaNetX MNXR55233

4. shikimate dehydrogenase, EC 1.1.1.25
   3-Dehydroshikimate + proton + Nicotinamide adenine dinucleotide phosphate - reduced <-> Nicotinamide adenine dinucleotide phosphate + Shikimate  (cytosol)
   Genes: CLST_RS06140 or CLST_RS06035
   MetaNetX MNXR55917

5. shikimate kinase, EC 2.7.1.71
   ATP + Shikimate -> ADP + proton + Shikimate 5-phosphate  (cytosol)
   Genes: CLST_RS06145
   MetaNetX MNXR4842

6. 3-phosphoshikimate 1-carboxyvinyltransferase, EC 2.5.1.19
   Phosphoenolpyruvate + Shikimate 5-phosphate <-> 5-O-(1-Carboxyvinyl)-3-phosphoshikimate + hydrogenphosphate  (cytosol)
   Genes: CLST_RS06125
   MetaNetX MNXR4464

7. chorismate synthase, EC 4.2.3.5
   5-O-(1-Carboxyvinyl)-3-phosphoshikimate -> chorismate + hydrogenphosphate  (cytosol)
   Genes: CLST_RS06130
   MetaNetX MNXR1160

8. L-arogenate:2-oxoglutarate aminotransferase, EC 2.6.1.57
   L-Arogenate + Oxaloacetate <-> L-aspartate + Prephenate  (cytosol)
   Genes: CLST_RS01290
   MetaNetX MNXR8691

9. prephenate dehydratase, EC 4.2.1.51
   proton + Prephenate -> Carbon dioxide + Water + keto-phenylpyruvate  (cytosol)
   Genes: CLST_RS06135
   MetaNetX MNXR4404

10. Phenylalanine Transaminase, EC 2.6.1.1, 2.6.1.42, 2.6.1.5, 2.6.1.57, 2.6.1.58, 2.6.1.9
   2-Oxoglutarate + L-phenylalanine <-> L-glutamate + keto-phenylpyruvate  (cytosol)
   Genes: (CLST_RS11585 or CLST_RS01290) and CLST_RS01290
   Rhea 25155; KEGG R00694; MetaNetX MNXR102631

Genes: CLST_RS06130, CLST_RS06115, CLST_RS06120, CLST_RS06035, CLST_RS02475, CLST_RS01290, CLST_RS11585, CLST_RS06135, CLST_RS06125, CLST_RS06140, CLST_RS06145